Organism: Catharanthus roseus
Source: CroseusCyc enzyme list, placed on PMN pathways by enzyme name (computationally predicted pathway/genome database)

Reaction steps:
1. methylglyoxal + glutathione => (R)-S-lactoylglutathione (EC 4.4.1.5)
   enzyme: glyoxalase I, encoded by CRO_131292, CRO_139658, CRO_137266, CRO_125216, CRO_131394, CRO_124714, CRO_124715, CRO_127359, CRO_139172
   follows step 2
2. (R)-S-lactoylglutathione + H2O => H+ + glutathione + (R)-lactate (EC 3.1.2.6)
   enzyme: Hydroxyacylglutathione hydrolase, encoded by CRO_133664, CRO_138827, CRO_134697
3. a ubiquinone + (R)-lactate [in] => a ubiquinol + pyruvate [in] (EC 1.1.5.12; location: inner membrane (sensu Gram-negative Bacteria))
   enzyme: D-lactate dehydrogenase (quionone), encoded by CRO_117465

Genes (13): CRO_131292, CRO_139658, CRO_137266, CRO_125216, CRO_131394, CRO_124714, CRO_124715, CRO_127359, CRO_139172, CRO_133664, CRO_138827, CRO_134697, CRO_117465

The pathway described above is: methylglyoxal degradation I

Identifier: PWY-5386
Pathway class: Methylglyoxal Detoxification
Linked pathways: pyruvate -> pyruvate decarboxylation to acetyl CoA; methylglyoxal -> L-threonine degradation III (to methylglyoxal)
Evidence in the reference record: experimental

Summary (from the reference record of this pathway):
General Information: The glyoxalase system consists of two enzymes, lactoylglutathione lyase (glyoxalase I, EC 4.4.1.5) and hydroxyacylglutathione hydrolase (glyoxalase II, EC 3.1.2.6) that act coordinately to convert a variety of α-keto aldehydes into hydroxyacids in the presence of glutathione. Glyoxalase I, a Zn(II) or Ni(II) metalloprotein, is capable of forming (2-hydroxyacyl)-glutathione from a variety of α-ketoaldehydes in the presence of glutathione. These glutathione thiolesters are then hydrolyzed by glyoxalase II to form free hydroxyacids and simultaneously regenerate glutathione. The glyoxalase system has been found in all organisms studied to date; however, its exact role in the cell has still not been clearly defined. Although glyoxalase I and II can utilize a number of 2-oxoaldehydes, the primary physiological substrate of the glyoxalase system appears to be methylglyoxal (MG), a cytotoxic compound formed primarily as a byproduct of carbohydrate and lipid metabolism [PMID 2021650, 7213621, 8805566]. MG is both mutagenic and cytotoxic: it reacts with DNA to form modified guanylate residues and interstrand crosslinks; MG also reacts with proteins to form glycosylamine derivatives of arginine and lysine and hemithioacetals with cysteines. Therefore it has been postulated that one of the main roles of the glyoxalase system is the glutathione-based detoxification of MG.
